Cell wall organisation > hemicellulose > xyloglucan > modification and degradation > xyloglucan O-acetyltransferase (AXY4)
Petunia axillaris, MapMan bin assignment (PLAZA 5.0)

Identifier: 21.2.1.2.2
Parent bin: Cell wall organisation > hemicellulose > xyloglucan > modification and degradation

Genes assigned to this bin (1):
- Peaxi162Scf00952g00031
